resveratrol biosynthesis

Organism: Anacardium occidentale
Source: CashewCyc enzyme list, placed on PMN pathways by enzyme name (computationally predicted pathway/genome database)

Reactions in order:
1. 2 H+ + (E)-4-coumaroyl-CoA + H2O + 3 malonyl-CoA => 4 coenzyme A + 3 CO2 + p-coumaroyltriacetate (EC 2.3.1; RXN-7577)
   no enzyme is linked to this step in the database
2. H+ + (E)-4-coumaroyl-CoA + 2 malonyl-CoA => bis-noryangonin + 3 coenzyme A + 2 CO2 (EC 2.3.1; RXN-7575)
   enzyme: bis-noryangonin synthase, encoded by Anaoc.0003s1378, Anaoc.0002s2222, Anaoc.0011s0528
3. 3 H+ + (E)-4-coumaroyl-CoA + 3 malonyl-CoA => trans-resveratrol + 4 coenzyme A + 4 CO2 (EC 2.3.1.95; RXN-87)
   no enzyme is linked to this step in the database
4. p-coumaroyltriacetate => p-coumaroyltriacetic acid lactone + H2O (RXN-7578; spontaneous)
   follows step 1

Genes (3): Anaoc.0003s1378, Anaoc.0002s2222, Anaoc.0011s0528

Identifier: PWY-84
Pathway class: Stilbene Biosynthesis; Stilbene Phytoalexin Biosynthesis
Linked pathways: (E)-4-coumaroyl-CoA -> phenylpropanoid biosynthesis
Evidence in the reference record: computational

Summary (from the reference record of this pathway):
General background: Resveratrol (3,5,4'-trihydroxystilbene) is the major polyphenol produced in a restricted number of plant genera with Vitis, Arachis and Pinus as the prime representatives where it is formed as a general response to biotic and abiotic stress. Resveratrol has been recognized as a stilbene-type phytoalexin [PMID 8421520] [PMID 9127691] and represents a parent compound of a family of molecules such as glucosides (e.g. piceid) [PMID 12697026], methylated derivatives (e.g. pterostilbene) and oligomers (α-viniferin, ε-viniferin) [PMID 10552833] with some of them expressing a higher fungicide toxicity than resveratrol itself. The enzyme, stilbene synthase (STS), catalyzing the formation of either resveratrol from p-coumaryl-CoA and/or pinosylvin (pinosylvin metabolism) from cinnamoyl-CoA belongs to the plant specific polyketide synthases and is closely related to the chalcone synthase(s) (CHS) [PMID 2033084] [PMID 8083886]. However, and although both enzymes use the same condensation mechanism up to the tetraketide intermediate the ring closure is different leading to resveratrol via a aldol-type cyclization and decarboxylation (STS) and to naringenin chalcone by means of a Claisen-type cyclization (CHS) [PMID 11432743]. While chalcone synthase is present in most higher plants stilbene synthase has a much more resticted distribution in the plant kingdom. It has been demonstrated that CHS and STS share a high similarity on the DNA and protein level [PMID 2450022] and that the enzyme(s) activity and specificity can be altered by just a few changes on the nucleotide level [PMID 2200709] [PMID 2033084] [PMID 1400374] [PMID 8083886]. Stilbenes have been shown to possess a number of attributes that makes them a desirable compound class for genetic engineering. The introduction of stilbene synthase to plant species devoid of this enzymes leads to the formation of resveratrol [PMID 2103451] and its 3-O-glucosid (piceid) [PMID 8421520], at the same time diminishing the content of the antinutritive sinapate esters in Brassica napus [PMID 16160820] (sinapate ester biosynthesis) or enhancing the tolerance against the grapevine mold Botrytis cinera [PMID 11432907]. The often observed glucosylation of resveratrol has been discussed as protective measure to prevent molecules from enzymic oxidation and therefore extending the half-life of these compounds in the cell [PMID 12697026]. The increase or introduction of resveratrol and its derivatives in plants is highly beneficial for the human diet since stilbenes have been demonstrated to have cardioprotective effects and anticancer properties [PMID 15517885] [PMID 9127691]. About the pathway: Resveratrol is synthesized from p-coumaroyl-CoA and 3 molecules of malonyl-CoA. The enzyme stilbene (or resveratrol) synthase is not very specific and can also accept other CoA esters, aliphatic as well as aromatic ones as primers for poylyketide synthesis including substrates not being present in plants [PMID 12620343] [PMID 11432743]. It is therefore considered as one of the major generators of carbon skeleton diversity in natural products. A common observation for this type of reactions is the occurrence of derailment products such as bis-noryangonin and p-coumaroyltriacetic acid lactone. The formation of bis-noryangonin has been detected in most stilbene synthase catalyzed reactions [PMID 12620343] [PMID 11432743] and has been described as an artificial bye-product of the chalcone/stilbene synthase reaction after the addition of 2 malonyl-CoA [PMID 1155951]. However, the enzyme responsible for the catalysis of bisnoryangonin, i.e. styrylpyrone synthase has been partially purified from Equisetum arvense and demonstrated to be different from chalcone oder stilbene synthase. The enzyme also accepts with lower efficiency caffeoyl-CoA which leads to the formation of hispidin (hispidin) representing another styrylpyrone detected in this more primitive gametophyte. The formation of p-coumaroyltriacetic acid lactone is catalyzed by a novel enzyme distinct from stilbene synthase [PMID 10469148]. The enzyme converts p-coumaryl-CoA and 3 molecules of malonyl-CoA to a novel pyrone, a linear tetraketide which has been elongated but not cyclized, i.e. p-coumaroyltriacetate. The final cyclization to p-coumaryltriacetic acid lactone occurs spontaneously.
